Organism: Rhipicephalus pulchellus. Proteins placed by automatic annotation (unreviewed entries).

Sub-pathway: L-cysteine from L-homocysteine and L-serine
Step 1 of 2: cystathionine beta-synthase (EC 4.2.1.22). Genes: L7MIU3
  L-homocysteine + L-serine = L,L-cystathionine + H2O [RHEA:10112]

Not placed at a step:
Other members. Genes: L7M8X5

Pathway: L-cysteine biosynthesis (amino-acid biosynthesis) in Rhipicephalus pulchellus.
